One subsystem of EMBL GEMs Paracoccus contaminans RKI 16 01929T LMG 29738T CCM 8701T CIP 111112T, a genome-scale metabolic model of Paracoccus contaminans RKI 16 01929T LMG 29738T CCM 8701T CIP 111112T: 111 reactions and 41 genes.
The model file names no subsystems; reactions are grouped by the subsystem or pathway that their identifiers have in BiGG, VMH, KEGG or MetaCyc, so a group may be only a fragment of its pathway.

1. 3-oxoacyl-[acyl-carrier-protein] reductase (n-C4:0), EC 1.1.1.100
   Acetoacetyl-ACP + H+ + NADPH <=> (3R)-3-Hydroxyacyl-[acyl-carrier protein] + NADP+  (cytosol)
   Genes: WP_085376422.1 or WP_085377643.1 or WP_085377852.1 or WP_085378804.1

2. 3-hydroxyacyl-[acyl-carrier-protein] dehydratase (n-C4:0), EC 4.2.1.58
   (3R)-3-Hydroxyacyl-[acyl-carrier protein] => But-2-enoyl-[acyl-carrier protein] + H2O  (cytosol)
   Genes: WP_085377715.1 or WP_085378057.1

3. Enoyl-[acyl-carrier-protein] reductase (NADH) (n-C4:0), EC 2.3.1.-
   But-2-enoyl-[acyl-carrier protein] + H+ + NADH => Butyryl-ACP (n-C4:0ACP) + NAD+  (cytosol)
   Genes: WP_085376560.1

4. 3-oxoacyl-[acyl-carrier-protein] synthase (n-C6:0), EC 2.3.1.86
   Butyryl-ACP (n-C4:0ACP) + H+ + Malonyl-[acyl-carrier protein] => 3-Oxohexanoyl-[acyl-carrier protein] + Acyl carrier protein + CO2  (cytosol)
   Genes: WP_085376403.1 or WP_085377714.1 or WP_085377881.1 or WP_085378344.1

5. 3-oxoacyl-[acyl-carrier-protein] reductase (n-C6:0), EC 2.3.1.86
   3-Oxohexanoyl-[acyl-carrier protein] + H+ + NADPH <=> (R)-3-Hydroxyhexanoyl-[acyl-carrier protein] + NADP+  (cytosol)
   Genes: WP_085376422.1 or WP_085377643.1 or WP_085377852.1 or WP_085378804.1

6. 3-hydroxyacyl-[acyl-carrier-protein] dehydratase (n-C6:0), EC 4.2.1.59
   (R)-3-Hydroxyhexanoyl-[acyl-carrier protein] => H2O + Trans-Hex-2-enoyl-[acyl-carrier protein]  (cytosol)
   Genes: WP_085377715.1 or WP_085378057.1

7. Enoyl-[acyl-carrier-protein] reductase (NADH) (n-C6:0), EC 2.3.1.-
   H+ + NADH + Trans-Hex-2-enoyl-[acyl-carrier protein] => Hexanoyl-ACP (n-C6:0ACP) + NAD+  (cytosol)
   Genes: WP_085376560.1

8. 3-oxoacyl-[acyl-carrier-protein] synthase (n-C8:0), EC 2.3.1.86
   H+ + Hexanoyl-ACP (n-C6:0ACP) + Malonyl-[acyl-carrier protein] => 3-Oxooctanoyl-[acyl-carrier protein] + Acyl carrier protein + CO2  (cytosol)
   Genes: WP_085376403.1 or WP_085377714.1 or WP_085377881.1 or WP_085378344.1

9. 3-oxoacyl-[acyl-carrier-protein] reductase (n-C8:0), EC 2.3.1.86
   3-Oxooctanoyl-[acyl-carrier protein] + H+ + NADPH <=> (R)-3-Hydroxyoctanoyl-[acyl-carrier protein] + NADP+  (cytosol)
   Genes: WP_085376422.1 or WP_085377643.1 or WP_085377852.1 or WP_085378804.1

10. 3-hydroxyacyl-[acyl-carrier-protein] dehydratase (n-C8:0), EC 4.2.1.59
   (R)-3-Hydroxyoctanoyl-[acyl-carrier protein] => H2O + Trans-Oct-2-enoyl-[acyl-carrier protein]  (cytosol)
   Genes: WP_085377715.1 or WP_085378057.1

11. Enoyl-[acyl-carrier-protein] reductase (NADH) (n-C8:0), EC 2.3.1.-
   H+ + NADH + Trans-Oct-2-enoyl-[acyl-carrier protein] => NAD+ + Octanoyl-ACP (n-C8:0ACP)  (cytosol)
   Genes: WP_085376560.1

12. 3-oxoacyl-[acyl-carrier-protein] synthase (n-C10:0), EC 2.3.1.86
   H+ + Malonyl-[acyl-carrier protein] + Octanoyl-ACP (n-C8:0ACP) => 3-Oxodecanoyl-[acyl-carrier protein] + Acyl carrier protein + CO2  (cytosol)
   Genes: WP_085376403.1 or WP_085377714.1 or WP_085377881.1 or WP_085378344.1

13. 3-oxoacyl-[acyl-carrier-protein] reductase (n-C10:0), EC 2.3.1.86
   3-Oxodecanoyl-[acyl-carrier protein] + H+ + NADPH <=> (R)-3-Hydroxydecanoyl-[acyl-carrier protein] + NADP+  (cytosol)
   Genes: WP_085376422.1 or WP_085377643.1 or WP_085377852.1 or WP_085378804.1

14. 3-hydroxyacyl-[acyl-carrier-protein] dehydratase (n-C10:0), EC 4.2.1.59
   (R)-3-Hydroxydecanoyl-[acyl-carrier protein] => H2O + Trans-Dec-2-enoyl-[acyl-carrier protein]  (cytosol)
   Genes: WP_085377715.1 or WP_085378057.1

15. Enoyl-[acyl-carrier-protein] reductase (NADH) (n-C10:0), EC 2.3.1.-
   H+ + NADH + Trans-Dec-2-enoyl-[acyl-carrier protein] => Decanoyl-ACP (n-C10:0ACP) + NAD+  (cytosol)
   Genes: WP_085376560.1

16. 3-oxoacyl-[acyl-carrier-protein] synthase (n-C12:0), EC 2.3.1.86
   Decanoyl-ACP (n-C10:0ACP) + H+ + Malonyl-[acyl-carrier protein] => 3-Oxododecanoyl-[acyl-carrier protein] + Acyl carrier protein + CO2  (cytosol)
   Genes: WP_085376403.1 or WP_085377714.1 or WP_085377881.1 or WP_085378344.1

17. 3-oxoacyl-[acyl-carrier-protein] reductase (n-C12:0), EC 2.3.1.86
   3-Oxododecanoyl-[acyl-carrier protein] + H+ + NADPH <=> (R)-3-Hydroxydodecanoyl-[acyl-carrier protein] + NADP+  (cytosol)
   Genes: WP_085376422.1 or WP_085377643.1 or WP_085377852.1 or WP_085378804.1

18. 3-hydroxyacyl-[acyl-carrier-protein] dehydratase (n-C12:0), EC 4.2.1.59
   (R)-3-Hydroxydodecanoyl-[acyl-carrier protein] => H2O + Trans-Dodec-2-enoyl-[acyl-carrier protein]  (cytosol)
   Genes: WP_085377715.1 or WP_085378057.1

19. Enoyl-[acyl-carrier-protein] reductase (NADH) (n-C12:0), EC 2.3.1.-
   H+ + NADH + Trans-Dodec-2-enoyl-[acyl-carrier protein] => Dodecanoyl-ACP (n-C12:0ACP) + NAD+  (cytosol)
   Genes: WP_085376560.1

20. 3-oxoacyl-[acyl-carrier-protein] synthase (n-C14:0), EC 2.3.1.86
   Dodecanoyl-ACP (n-C12:0ACP) + H+ + Malonyl-[acyl-carrier protein] => 3-Oxotetradecanoyl-[acyl-carrier protein] + Acyl carrier protein + CO2  (cytosol)
   Genes: WP_085376403.1 or WP_085377714.1 or WP_085377881.1 or WP_085378344.1

21. 3-oxoacyl-[acyl-carrier-protein] reductase (n-C14:0), EC 2.3.1.86
   3-Oxotetradecanoyl-[acyl-carrier protein] + H+ + NADPH <=> (R)-3-Hydroxytetradecanoyl-[acyl-carrier protein] + NADP+  (cytosol)
   Genes: WP_085376422.1 or WP_085377643.1 or WP_085377852.1 or WP_085378804.1

22. 3-hydroxyacyl-[acyl-carrier-protein] dehydratase (n-C14:0), EC 4.2.1.59
   (R)-3-Hydroxytetradecanoyl-[acyl-carrier protein] => H2O + Trans-Tetradec-2-enoyl-[acyl-carrier protein]  (cytosol)
   Genes: WP_085377715.1 or WP_085378057.1

23. Enoyl-[acyl-carrier-protein] reductase (NADH) (n-C14:0), EC 2.3.1.-
   H+ + NADH + Trans-Tetradec-2-enoyl-[acyl-carrier protein] => Myristoyl-ACP (n-C14:0ACP) + NAD+  (cytosol)
   Genes: WP_085376560.1

24. 3-oxoacyl-[acyl-carrier-protein] synthase (n-C16:0), EC 2.3.1.86
   H+ + Malonyl-[acyl-carrier protein] + Myristoyl-ACP (n-C14:0ACP) => 3-Oxohexadecanoyl-[acyl-carrier protein] + Acyl carrier protein + CO2  (cytosol)
   Genes: WP_085376403.1 or WP_085377714.1 or WP_085377881.1 or WP_085378344.1

25. 3-oxoacyl-[acyl-carrier-protein] reductase (n-C16:0), EC 2.3.1.86
   3-Oxohexadecanoyl-[acyl-carrier protein] + H+ + NADPH <=> R-3-hydroxypalmitoyl-[acyl-carrier protein] + NADP+  (cytosol)
   Genes: WP_085376422.1 or WP_085377643.1 or WP_085377852.1 or WP_085378804.1

26. 3-hydroxyacyl-[acyl-carrier-protein] dehydratase (n-C16:0), EC 4.2.1.59
   R-3-hydroxypalmitoyl-[acyl-carrier protein] => H2O + Trans-Hexadec-2-enoyl-[acyl-carrier protein]  (cytosol)
   Genes: WP_085377715.1 or WP_085378057.1

27. Enoyl-[acyl-carrier-protein] reductase (NADH) (n-C16:0), EC 1.3.1.9
   H+ + NADH + Trans-Hexadec-2-enoyl-[acyl-carrier protein] => NAD+ + Palmitoyl-ACP (n-C16:0ACP)  (cytosol)
   Genes: WP_085376560.1

28. 3-oxoacyl-[acyl-carrier-protein] synthase (n-C18:0), EC 2.3.1.41
   H+ + Malonyl-[acyl-carrier protein] + Palmitoyl-ACP (n-C16:0ACP) => 3-Oxooctadecanoyl-[acyl-carrier protein] + Acyl carrier protein + CO2  (cytosol)
   Genes: WP_085376403.1 or WP_085377714.1 or WP_085377881.1 or WP_085378344.1

29. 3-oxoacyl-[acyl-carrier-protein] reductase (n-C18:0), EC 1.1.1.100
   3-Oxooctadecanoyl-[acyl-carrier protein] + H+ + NADPH <=> (R)-3-Hydroxyoctadecanoyl-[acyl-carrier protein] + NADP+  (cytosol)
   Genes: WP_085376422.1 or WP_085377643.1 or WP_085377852.1 or WP_085378804.1

30. 3-hydroxyacyl-[acyl-carrier-protein] dehydratase (n-C18:0), EC 4.2.1.61
   (R)-3-Hydroxyoctadecanoyl-[acyl-carrier protein] => H2O + Trans-octadec-2-enoyl-[acyl-carrier protein]  (cytosol)
   Genes: WP_085377715.1 or WP_085378057.1

31. Enoyl-[acyl-carrier-protein] reductase (NADH) (n-C18:0), EC 1.3.1.9
   H+ + NADH + Trans-octadec-2-enoyl-[acyl-carrier protein] => NAD+ + Octadecanoyl-ACP (n-C18:0ACP)  (cytosol)
   Genes: WP_085376560.1

32. Enoyl-[acyl-carrier-protein] reductase (NADPH) (n-C18:0), EC 1.3.1.10
   H+ + NADPH + Trans-octadec-2-enoyl-[acyl-carrier protein] => NADP+ + Octadecanoyl-ACP (n-C18:0ACP)  (cytosol)
   Genes: WP_085376560.1 or WP_085377713.1

33. Acyl-[acyl-carrier-protein] synthetase  (n-C14:1), EC 6.2.1.20
   Acyl carrier protein + ATP + Tetradecenoate (n-C14:1) => AMP + Diphosphate + Cis-tetradec-7-enoyl-[acyl-carrier protein] (n-C14:1)  (cytosol)

34. 3-oxoacyl-[acyl-carrier-protein] synthase (n-C16:1), EC 2.3.1.41
   H+ + Malonyl-[acyl-carrier protein] + Cis-tetradec-7-enoyl-[acyl-carrier protein] (n-C14:1) => 3-oxo-cis-palm-9-eoyl-[acyl-carrier protein] + Acyl carrier protein + CO2  (cytosol)
   Genes: WP_085376403.1 or WP_085377714.1 or WP_085377881.1 or WP_085378344.1

35. 3-oxoacyl-[acyl-carrier-protein] reductase (n-C16:1), EC 1.1.1.100
   3-oxo-cis-palm-9-eoyl-[acyl-carrier protein] + H+ + NADPH => (R)-3-hydroxy-cis-palm-9-eoyl-[acyl-carrier protein] + NADP+  (cytosol)
   Genes: WP_085376422.1 or WP_085377643.1 or WP_085377852.1 or WP_085378804.1

36. 3-hydroxyacyl-[acyl-carrier-protein] dehydratase (n-C16:1), EC 4.2.1.61
   (R)-3-hydroxy-cis-palm-9-eoyl-[acyl-carrier protein] => H2O + Trans-3-cis-9-palmitoleoyl-[acyl-carrier protein]  (cytosol)
   Genes: WP_085377715.1 or WP_085378057.1

37. Enoyl-[acyl-carrier-protein] reductase (NADH) (n-C16:1), EC 1.3.1.9
   H+ + NADH + Trans-3-cis-9-palmitoleoyl-[acyl-carrier protein] => Cis-hexadec-9-enoyl-[acyl-carrier protein] (n-C16:1) + NAD+  (cytosol)
   Genes: WP_085376560.1

38. 3-oxoacyl-[acyl-carrier-protein] synthase (n-C18:1), EC 2.3.1.179
   H+ + Cis-hexadec-9-enoyl-[acyl-carrier protein] (n-C16:1) + Malonyl-[acyl-carrier protein] => 3-oxo-cis-vacc-11-enoyl-[acyl-carrier protein] + Acyl carrier protein + CO2  (cytosol)
   Genes: WP_085376403.1 or WP_085377714.1 or WP_085377881.1 or WP_085378344.1

39. 3-oxoacyl-[acyl-carrier-protein] reductase (n-C18:1), EC 1.1.1.100
   3-oxo-cis-vacc-11-enoyl-[acyl-carrier protein] + H+ + NADPH => (R)-3-hydroxy-cis-vacc-11-enoyl-[acyl-carrier protein] + NADP+  (cytosol)
   Genes: WP_085376422.1 or WP_085377643.1 or WP_085377852.1 or WP_085378804.1

40. 3-hydroxyacyl-[acyl-carrier-protein] dehydratase (n-C18:1), EC 4.2.1.61
   (R)-3-hydroxy-cis-vacc-11-enoyl-[acyl-carrier protein] => H2O + Trans-3-cis-11-vacceoyl-[acyl-carrier protein]  (cytosol)
   Genes: WP_085377715.1 or WP_085378057.1

41. Enoyl-[acyl-carrier-protein] reductase (NADH) (n-C18:1), EC 1.3.1.9
   H+ + NADH + Trans-3-cis-11-vacceoyl-[acyl-carrier protein] => NAD+ + Cis-octadec-11-enoyl-[acyl-carrier protein] (n-C18:1)  (cytosol)
   Genes: WP_085376560.1

42. Enoyl-[acyl-carrier-protein] reductase (NADPH) (n-C18:1), EC 1.3.1.10
   H+ + NADPH + Trans-3-cis-11-vacceoyl-[acyl-carrier protein] => NADP+ + Cis-octadec-11-enoyl-[acyl-carrier protein] (n-C18:1)  (cytosol)
   Genes: WP_085376560.1 or WP_085377713.1

43. Acyl-[acyl-carrier-protein] synthetase  (n-C8:0), EC 6.2.1.
   Acyl carrier protein + ATP + Octanoate (n-C8:0) => AMP + Octanoyl-ACP (n-C8:0ACP) + Diphosphate  (cytosol)

44. Enoyl-[acyl-carrier-protein] reductase (NADPH) (n-C16:1), EC 1.3.1.10
   H+ + NADPH + Trans-3-cis-9-palmitoleoyl-[acyl-carrier protein] => Cis-hexadec-9-enoyl-[acyl-carrier protein] (n-C16:1) + NADP+  (cytosol)
   Genes: WP_085376560.1 or WP_085377713.1

45. Enoyl-[acyl-carrier-protein] reductase (NADPH) (n-C16:0), EC 1.3.1.10
   H+ + NADPH + Trans-Hexadec-2-enoyl-[acyl-carrier protein] => NADP+ + Palmitoyl-ACP (n-C16:0ACP)  (cytosol)
   Genes: WP_085376560.1 or WP_085377713.1

46. Enoyl-[acyl-carrier-protein] reductase (NADPH) (n-C14:0), EC 2.3.1.86
   H+ + NADPH + Trans-Tetradec-2-enoyl-[acyl-carrier protein] => Myristoyl-ACP (n-C14:0ACP) + NADP+  (cytosol)
   Genes: WP_085376560.1 or WP_085377713.1

47. Enoyl-[acyl-carrier-protein] reductase (NADPH) (n-C12:0), EC 2.3.1.86
   H+ + NADPH + Trans-Dodec-2-enoyl-[acyl-carrier protein] => Dodecanoyl-ACP (n-C12:0ACP) + NADP+  (cytosol)
   Genes: WP_085376560.1 or WP_085377713.1

48. Enoyl-[acyl-carrier-protein] reductase (NADPH) (n-C10:0), EC 2.3.1.86
   H+ + NADPH + Trans-Dec-2-enoyl-[acyl-carrier protein] => Decanoyl-ACP (n-C10:0ACP) + NADP+  (cytosol)
   Genes: WP_085376560.1 or WP_085377713.1

49. Trans-2-decenoyl-ACP isomerase
   Trans-Dec-2-enoyl-[acyl-carrier protein] <=> Cis-dec-3-enoyl-[acyl-carrier protein] (n-C10:1)  (cytosol)
   Genes: WP_085377715.1 or WP_085378057.1

50. 3-oxoacyl-[acyl-carrier-protein] synthase (n-C12:1), EC 2.3.1.41
   Cis-dec-3-enoyl-[acyl-carrier protein] (n-C10:1) + H+ + Malonyl-[acyl-carrier protein] => 3-oxo-cis-dodec-5-enoyl-[acyl-carrier protein] + Acyl carrier protein + CO2  (cytosol)
   Genes: WP_085376403.1 or WP_085377714.1 or WP_085377881.1 or WP_085378344.1

51. 3-oxoacyl-[acyl-carrier-protein] reductase (n-C12:1), EC 1.1.1.100
   3-oxo-cis-dodec-5-enoyl-[acyl-carrier protein] + H+ + NADPH => (R)-3-hydroxy-cis-dodec-5-enoyl-[acyl-carrier protein] + NADP+  (cytosol)
   Genes: WP_085376422.1 or WP_085377643.1 or WP_085377852.1 or WP_085378804.1

52. 3-hydroxyacyl-[acyl-carrier-protein] dehydratase (n-C12:1), EC 4.2.1.61
   (R)-3-hydroxy-cis-dodec-5-enoyl-[acyl-carrier protein] => H2O + Trans-3-cis-5-dodecenoyl-[acyl-carrier protein]  (cytosol)
   Genes: WP_085377715.1 or WP_085378057.1

53. Enoyl-[acyl-carrier-protein] reductase (NADH) (n-C12:1), EC 1.3.1.9
   H+ + NADH + Trans-3-cis-5-dodecenoyl-[acyl-carrier protein] => Cis-dodec-5-enoyl-[acyl-carrier protein] (n-C12:1) + NAD+  (cytosol)
   Genes: WP_085376560.1

54. 3-oxoacyl-[acyl-carrier-protein] synthase (n-C14:1), EC 2.3.1.41
   Cis-dodec-5-enoyl-[acyl-carrier protein] (n-C12:1) + H+ + Malonyl-[acyl-carrier protein] => 3-oxo-cis-myristol-7-eoyl-[acyl-carrier protein] + Acyl carrier protein + CO2  (cytosol)
   Genes: WP_085376403.1 or WP_085377714.1 or WP_085377881.1 or WP_085378344.1

55. 3-oxoacyl-[acyl-carrier-protein] reductase (n-C14:1), EC 1.1.1.100
   3-oxo-cis-myristol-7-eoyl-[acyl-carrier protein] + H+ + NADPH => (R)-3-hydroxy-cis-myristol-7-eoyl-[acyl-carrier protein] + NADP+  (cytosol)
   Genes: WP_085376422.1 or WP_085377643.1 or WP_085377852.1 or WP_085378804.1

56. 3-hydroxyacyl-[acyl-carrier-protein] dehydratase (n-C14:1), EC 4.2.1.61
   (R)-3-hydroxy-cis-myristol-7-eoyl-[acyl-carrier protein] => H2O + Trans-3-cis-7-myristoleoyl-[acyl-carrier protein]  (cytosol)
   Genes: WP_085377715.1 or WP_085378057.1

57. Enoyl-[acyl-carrier-protein] reductase (NADH) (n-C14:1), EC 1.3.1.9
   H+ + NADH + Trans-3-cis-7-myristoleoyl-[acyl-carrier protein] => NAD+ + Cis-tetradec-7-enoyl-[acyl-carrier protein] (n-C14:1)  (cytosol)
   Genes: WP_085376560.1

58. Enoyl-[acyl-carrier-protein] reductase (NADPH) (n-C14:1), EC 1.3.1.10
   H+ + NADPH + Trans-3-cis-7-myristoleoyl-[acyl-carrier protein] => NADP+ + Cis-tetradec-7-enoyl-[acyl-carrier protein] (n-C14:1)  (cytosol)
   Genes: WP_085376560.1 or WP_085377713.1

59. Enoyl-[acyl-carrier-protein] reductase (NADPH) (n-C12:1), EC 1.3.1.10
   H+ + NADPH + Trans-3-cis-5-dodecenoyl-[acyl-carrier protein] => Cis-dodec-5-enoyl-[acyl-carrier protein] (n-C12:1) + NADP+  (cytosol)
   Genes: WP_085376560.1 or WP_085377713.1

60. Enoyl-[acyl-carrier-protein] reductase (NADPH) (n-C8:0), EC 2.3.1.86
   H+ + NADPH + Trans-Oct-2-enoyl-[acyl-carrier protein] => NADP+ + Octanoyl-ACP (n-C8:0ACP)  (cytosol)
   Genes: WP_085376560.1 or WP_085377713.1

61. Enoyl-[acyl-carrier-protein] reductase (NADPH) (n-C6:0), EC 2.3.1.86
   H+ + NADPH + Trans-Hex-2-enoyl-[acyl-carrier protein] => Hexanoyl-ACP (n-C6:0ACP) + NADP+  (cytosol)
   Genes: WP_085376560.1 or WP_085377713.1

62. Enoyl-[acyl-carrier-protein] reductase (NADPH) (n-C4:0), EC 2.3.1.86
   But-2-enoyl-[acyl-carrier protein] + H+ + NADPH => Butyryl-ACP (n-C4:0ACP) + NADP+  (cytosol)
   Genes: WP_085376560.1 or WP_085377713.1

63. D-alanine-D-alanine ligase (reversible), EC 6.3.2.4
   2 D-Alanine + ATP <=> ADP + D-Alanyl-D-alanine + H+ + Phosphate  (cytosol)
   Genes: WP_085376746.1

64. UDP-N-acetylmuramoyl-L-alanyl-D-glutamyl-meso-2,6-diaminopimeloyl-D-alanyl-D-alanine synthetase, EC 6.3.2.10
   D-Alanyl-D-alanine + ATP + UDP-N-acetylmuramoyl-L-alanyl-D-gamma-glutamyl-meso-2,6-diaminopimelate => ADP + H+ + Phosphate + UDP-N-acetylmuramoyl-L-alanyl-D-glutamyl-meso-2,6-diaminopimeloyl-D-alanyl-D-alanine  (cytosol)
   Genes: WP_085376753.1

65. Phospho-N-acetylmuramoyl-pentapeptide-transferase (meso-2,6-diaminopimelate), EC 2.7.8.13
   Undecaprenyl phosphate + UDP-N-acetylmuramoyl-L-alanyl-D-glutamyl-meso-2,6-diaminopimeloyl-D-alanyl-D-alanine => Undecaprenyl-diphospho-N-acetylmuramoyl-L-alanyl-D-glutamyl-meso-2,6-diaminopimeloyl-D-alanyl-D-alanine + UMP  (cytosol)
   Genes: WP_085376752.1

66. UDP-N-acetylglucosamine-N-acetylmuramyl-(pentapeptide)pyrophosphoryl-undecaprenol N-acetylglucosamine transferase, EC 2.4.1.227
   UDP-N-acetyl-D-glucosamine + Undecaprenyl-diphospho-N-acetylmuramoyl-L-alanyl-D-glutamyl-meso-2,6-diaminopimeloyl-D-alanyl-D-alanine => H+ + Undecaprenyl-diphospho-N-acetylmuramoyl-(N-acetylglucosamine)-L-ala-D-glu-meso-2,6-diaminopimeloyl-D-ala-D-ala + UDP  (cytosol)
   Genes: WP_085376749.1

67. Fatty-acid-CoA ligase (decanoate transport via vectoral Co-A coupling)
   ATP [cytosol] + CoA [cytosol] + Decanoate (n-C10:0) [periplasm] + H+ [periplasm] => AMP [cytosol] + Decanoyl-CoA (n-C10:0CoA) [cytosol] + H+ [cytosol] + Diphosphate [cytosol]
   Genes: WP_085376895.1 or WP_085378563.1 or WP_085378818.1 or WP_085379022.1

68. Fatty-acid-CoA thioesterase (decanoate), EC 3.1.2.2
   Decanoyl-CoA (n-C10:0CoA) + H2O => CoA + Decanoate (n-C10:0) + H+  (cytosol)

69. Fatty-acid-CoA ligase (dodecanoate transport via vectoral Co-A coupling)
   ATP [cytosol] + CoA [cytosol] + Dodecanoate (n-C12:0) [periplasm] + H+ [periplasm] => AMP [cytosol] + Dodecanoyl-CoA (n-C12:0CoA) [cytosol] + H+ [cytosol] + Diphosphate [cytosol]
   Genes: WP_085376895.1 or WP_085378563.1 or WP_085378818.1 or WP_085379022.1

70. Fatty-acid-CoA ligase (tetradecanoate transport via vectoral Co-A coupling)
   ATP [cytosol] + CoA [cytosol] + H+ [periplasm] + Tetradecanoate (n-C14:0) [periplasm] => AMP [cytosol] + H+ [cytosol] + Diphosphate [cytosol] + Tetradecanoyl-CoA (n-C14:0CoA) [cytosol]
   Genes: WP_085376895.1 or WP_085378563.1 or WP_085378818.1 or WP_085379022.1

71. Fatty-acid-CoA ligase (tetradecenoate transport via vectoral Co-A coupling)
   ATP [cytosol] + CoA [cytosol] + H+ [periplasm] + Tetradecenoate (n-C14:1) [periplasm] => AMP [cytosol] + H+ [cytosol] + Diphosphate [cytosol] + Tetradecenoyl-CoA (n-C14:1CoA) [cytosol]
   Genes: WP_085378563.1 or WP_085378818.1

72. Fatty-acid-CoA ligase (hexadecanoate transport via vectoral Co-A coupling)
   ATP [cytosol] + CoA [cytosol] + H+ [periplasm] + Hexadecanoate (n-C16:0) [periplasm] => AMP [cytosol] + H+ [cytosol] + Palmitoyl-CoA (n-C16:0CoA) [cytosol] + Diphosphate [cytosol]
   Genes: WP_085376895.1 or WP_085378563.1 or WP_085378818.1 or WP_085379022.1

73. Fatty-acid-CoA ligase (hexadecenoate transport via vectoral Co-A coupling)
   ATP [cytosol] + CoA [cytosol] + H+ [periplasm] + Hexadecenoate (n-C16:1) [periplasm] => AMP [cytosol] + H+ [cytosol] + Hexadecenoyl-CoA (n-C16:1CoA) [cytosol] + Diphosphate [cytosol]
   Genes: WP_085378563.1 or WP_085378818.1

74. Fatty-acid-CoA ligase (octadecanoate transport via vectoral Co-A coupling)
   ATP [cytosol] + CoA [cytosol] + H+ [periplasm] + Octadecanoate (n-C18:0) [periplasm] => AMP [cytosol] + H+ [cytosol] + Diphosphate [cytosol] + Stearoyl-CoA (n-C18:0CoA) [cytosol]
   Genes: WP_085378563.1 or WP_085378818.1

75. Fatty-acid-CoA ligase (octadecenoate transport via vectoral Co-A coupling)
   ATP [cytosol] + CoA [cytosol] + H+ [periplasm] + Octadecenoate (n-C18:1) [periplasm] => AMP [cytosol] + H+ [cytosol] + Octadecenoyl-CoA (n-C18:1CoA) [cytosol] + Diphosphate [cytosol]
   Genes: WP_085378563.1 or WP_085378818.1

76. Fatty-acid-CoA ligase (hexanoate transport via vectoral Co-A coupling)
   ATP [cytosol] + CoA [cytosol] + H+ [periplasm] + Hexanoate (n-C6:0) [periplasm] => AMP [cytosol] + H+ [cytosol] + Hexanoyl-CoA (n-C6:0CoA) [cytosol] + Diphosphate [cytosol]
   Genes: WP_085376895.1 or WP_085378563.1 or WP_085378818.1 or WP_085379022.1

77. Fatty-acid-CoA ligase (octanoate transport via vectoral Co-A coupling)
   ATP [cytosol] + CoA [cytosol] + H+ [periplasm] + Octanoate (n-C8:0) [periplasm] => AMP [cytosol] + H+ [cytosol] + Octanoyl-CoA (n-C8:0CoA) [cytosol] + Diphosphate [cytosol]
   Genes: WP_085376895.1 or WP_085378563.1 or WP_085378818.1 or WP_085379022.1

78. Fatty-acid-CoA thioesterase (octanoate)
   H2O + Octanoyl-CoA (n-C8:0CoA) => CoA + H+ + Octanoate (n-C8:0)  (cytosol)

79. Glucosamine-1-phosphate N-acetyltransferase, EC 2.3.1.157
   Acetyl-CoA + D-Glucosamine 1-phosphate => N-Acetyl-D-glucosamine 1-phosphate + CoA + H+  (cytosol)
   Genes: WP_085378300.1

80. UDP-N-acetylglucosamine diphosphorylase, EC 2.7.7.23
   N-Acetyl-D-glucosamine 1-phosphate + H+ + UTP => Diphosphate + UDP-N-acetyl-D-glucosamine  (cytosol)
   Genes: WP_085378300.1

81. UDP-N-acetylglucosamine 1-carboxyvinyltransferase, EC 2.5.1.7
   Phosphoenolpyruvate + UDP-N-acetyl-D-glucosamine => Phosphate + UDP-N-acetyl-3-O-(1-carboxyvinyl)-D-glucosamine  (cytosol)

82. UDP-N-acetylenolpyruvoylglucosamine reductase, EC 1.3.1.98
   H+ + NADPH + UDP-N-acetyl-3-O-(1-carboxyvinyl)-D-glucosamine => NADP+ + UDP-N-acetylmuramate  (cytosol)
   Genes: WP_085376747.1

83. UDP-N-acetylmuramoyl-L-alanine synthetase, EC 6.3.2.8
   L-Alanine + ATP + UDP-N-acetylmuramate => ADP + H+ + Phosphate + UDP-N-acetylmuramoyl-L-alanine  (cytosol)
   Genes: WP_085376748.1

84. UDP-N-acetylmuramoyl-L-alanyl-D-glutamate synthetase, EC 6.3.2.9
   ATP + D-Glutamate + UDP-N-acetylmuramoyl-L-alanine => ADP + H+ + Phosphate + UDP-N-acetylmuramoyl-L-alanyl-D-glutamate  (cytosol)
   Genes: WP_085376751.1

85. UDP-N-acetylmuramoyl-L-alanyl-D-glutamyl-meso-2,6-diaminopimelate synthetase, EC 6.3.2.13
   Meso-2,6-Diaminoheptanedioate + ATP + UDP-N-acetylmuramoyl-L-alanyl-D-glutamate => ADP + H+ + Phosphate + UDP-N-acetylmuramoyl-L-alanyl-D-gamma-glutamyl-meso-2,6-diaminopimelate  (cytosol)
   Genes: WP_085378701.1

86. Alpha-D-glucose cytidylyltransferase, EC 2.7.7.33
   CTP + D-Glucose 1-phosphate + H+ <=> Diphosphate + CDP-glucose  (cytosol)

87. CDP glucose 4 6 dehydratase, EC 4.2.1.45
   CDP-glucose => H2O + CDP-4-dehydro-6-deoxy-D-glucose  (cytosol)

88. CDP 4 dehydro 6 deoxyglucose reductase
   H+ + NADH + CDP-4-dehydro-6-deoxy-D-glucose => H2O + NAD+ + CDP-4-dehydro-3-6-dideoxy-D-glucose  (cytosol)

89. CDP abequose synthase
   H+ + NADH + CDP-4-dehydro-3-6-dideoxy-D-glucose => NAD+ + CDP-abequose  (cytosol)

90. Abequosyl transferase
   CDP-abequose + Undecaprenyl diphosphate galactose-rhamnose-mannose => CDP + H+ + Undecaprenyl diphosphate galactose-rhamnose-mannose-abequose  (cytosol)

91. O-antigen Acetyl-Transferase
   Acetyl-CoA + Undecaprenyl diphosphate galactose-rhamnose-mannose-abequose => CoA + Undecaprenyl diphosphate galactose-rhamnose-mannose-abequose-acetyl  (cytosol)

92. Glucose-1-phosphate thymidylyltransferase, EC 2.7.7.24
   DTTP + D-Glucose 1-phosphate + H+ => DTDPglucose + Diphosphate  (cytosol)
   Genes: WP_085376958.1

93. DTDPglucose 4,6-dehydratase, EC 4.2.1.46
   DTDPglucose => DTDP-4-dehydro-6-deoxy-D-glucose + H2O  (cytosol)
   Genes: WP_085376921.1 or WP_085376960.1 or WP_085378558.1

94. DTDP-4-dehydrorhamnose 3,5-epimerase, EC 5.1.3.13
   DTDP-4-dehydro-6-deoxy-D-glucose => DTDP-4-dehydro-6-deoxy-L-mannose  (cytosol)
   Genes: WP_085376961.1

95. DTDP-4-dehydrorhamnose reductase, EC 1.1.1.133
   DTDP-4-dehydro-6-deoxy-L-mannose + H+ + NADPH => DTDP-L-rhamnose + NADP+  (cytosol)
   Genes: WP_085376959.1

96. Rhamnosyl transferase
   DTDP-L-rhamnose + Undecaprenyl diphosphate galactose => DTDP + H+ + Undecaprenyl diphosphate galactose-rhamnose  (cytosol)

97. Mannosyl transferase
   GDP-D-mannose + Undecaprenyl diphosphate galactose-rhamnose => GDP + H+ + Undecaprenyl diphosphate galactose-rhamnose-mannose  (cytosol)

98. UTP-glucose-1-phosphate uridylyltransferase (irreversible), EC 2.7.7.9
   D-Glucose 1-phosphate + H+ + UTP => Diphosphate + UDPglucose  (cytosol)
   Genes: WP_085377912.1

99. UDPglucose 6-dehydrogenase, EC 1.1.1.22
   H2O + 2 NAD+ + UDPglucose => 3 H+ + 2 NADH + UDP-D-glucuronate  (cytosol)
   Genes: WP_085377680.1

100. Glutamine-fructose-6-phosphate transaminase, EC 2.6.1.16
   D-Fructose 6-phosphate + L-Glutamine => D-Glucosamine 6-phosphate + L-Glutamate  (cytosol)
   Genes: WP_085378301.1

101. Phosphoglucosamine mutase, EC 5.4.2.10
   D-Glucosamine 1-phosphate <=> D-Glucosamine 6-phosphate  (cytosol)
   Genes: WP_085377791.1

102. Glutamate racemase, EC 5.1.1.3
   D-Glutamate <=> L-Glutamate  (cytosol)
   Genes: WP_085376388.1

103. Mannose-1-phosphate guanylyltransferase (GDP), EC 2.7.7.22
   GDP + H+ + D-Mannose 1-phosphate => GDP-D-mannose + Phosphate  (cytosol)
   Genes: WP_085378340.1

104. Murein D,D-carboxypeptidase (murein5px4p) (periplasm), EC 3.4.16.4
   H2O + Two disacharide linked murein units, pentapeptide crosslinked tetrapeptide (A2pm->D-ala) (middle of chain) => D-Alanine + Two disacharide linked murein units, tetrapeptide corsslinked tetrapeptide (A2pm->D-ala) (middle of chain)  (extracellular space)
   Genes: WP_085376451.1

105. Murein D,D-carboxypeptidase (murein5px4px4p) (periplasm), EC 3.4.16.4
   H2O + Three disacharide linked murein units (pentapeptide crosslinked tetrapeptide (A2pm->D-ala) tetrapeptide corsslinked tetrapeptide (A2pm->D-ala)) (middle of chain) => D-Alanine + Three disacharide linked murein units (tetrapeptide crosslinked tetrapeptide (A2pm->D-ala) & tetrapeptide corsslinked tetrapeptide (A2pm->D-ala)) (middle of chain)  (extracellular space)
   Genes: WP_085376451.1

106. Murein D,D-carboxypeptidase (murein5p5p) (periplasm), EC 3.4.16.4
   H2O + Two linked disacharide pentapeptide murein units (uncrosslinked, middle of chain) => D-Alanine + Two linked disacharide pentapeptide and tetrapeptide murein units (uncrosslinked, middle of chain)  (extracellular space)
   Genes: WP_085376451.1

107. Murein D,D-carboxypeptidase (murein5p4p) (periplasm), EC 3.4.16.4
   H2O + Two linked disacharide pentapeptide and tetrapeptide murein units (uncrosslinked, middle of chain) => D-Alanine + Two linked disacharide tetrapeptide murein units (uncrosslinked, middle of chain)  (extracellular space)
   Genes: WP_085376451.1

108. Murein D,D-carboxypeptidase (murein5p3p) (periplasm), EC 3.4.16.4
   H2O + Two linked disacharide pentapeptide and tripeptide murein units (uncrosslinked, middle of chain) => D-Alanine + Two linked disacharide tetrapeptide and tripeptide murein units (uncrosslinked, middle of chain)  (extracellular space)
   Genes: WP_085376451.1

109. Myo-inositol 1-phosphatase, EC 3.1.3.25
   H2O + 1D-myo-Inositol 1-phosphate => Myo-Inositol + Phosphate  (cytosol)
   Genes: WP_085376867.1 or WP_085378373.1

110. Undecaprenyl-diphosphatase
   H2O + Undecaprenyl diphosphate => H+ + Phosphate + Undecaprenyl phosphate  (cytosol)
   Genes: WP_085377638.1

111. Undecaprenol-phosphate galactosephosphotransferase
   2 H+ + Undecaprenyl phosphate + UDPgalactose => UMP + Undecaprenyl diphosphate galactose  (cytosol)

Genes: WP_085377715.1, WP_085378057.1, WP_085376422.1, WP_085377643.1, WP_085377852.1, WP_085378804.1, WP_085376403.1, WP_085377714.1, WP_085377881.1, WP_085378344.1, WP_085376746.1, WP_085376560.1, WP_085377713.1, WP_085376895.1, WP_085378563.1, WP_085378818.1, WP_085379022.1, WP_085378300.1, WP_085376958.1, WP_085377912.1, WP_085378301.1, WP_085376388.1, WP_085378340.1, WP_085376451.1, WP_085376867.1, WP_085378373.1, WP_085376752.1, WP_085377791.1, WP_085376961.1, WP_085376959.1, WP_085376921.1, WP_085376960.1, WP_085378558.1, WP_085378701.1, WP_085376749.1, WP_085376751.1, WP_085376748.1, WP_085376747.1, WP_085377638.1, WP_085377680.1, WP_085376753.1

Subsystem: Cell Envelope Biosynthesis